EMBL GEMs Intrasporangium calvum DSM 43043: Transport, extracellular
Organism: Intrasporangium calvum DSM 43043
27 reactions and 17 genes.
The model file names no subsystems; reactions are grouped by the subsystem or pathway that their identifiers have in BiGG, VMH, KEGG or MetaCyc, so a group may be only a fragment of its pathway.

1. Acetaldehyde reversible transport
   Acetaldehyde [extracellular space] ⇌ Acetaldehyde [cytosol]
   Genes: none (spontaneous)

2. L alanine reversible transport via proton symport
   L-Alanine [extracellular space] + H+ [extracellular space] ⇌ L-Alanine [cytosol] + H+ [cytosol]
   Genes: WP_013494376.1

3. Benzoate transport (diffusion)
   Benzoate [extracellular space] ⇌ Benzoate [cytosol]
   Genes: none (spontaneous)

4. CO2 transporter via diffusion
   CO2 [extracellular space] ⇌ CO2 [cytosol]
   Genes: none (spontaneous)

5. D lactate transport via proton symport
   H+ [extracellular space] + D-Lactate [extracellular space] ⇌ H+ [cytosol] + D-Lactate [cytosol]
   Genes: WP_013491666.1

6. Deoxyribose transport via ABC system
   ATP [cytosol] + H2O [cytosol] + Deoxyribose [extracellular space] → ADP [cytosol] + H+ [cytosol] + Phosphate [cytosol] + Deoxyribose [cytosol]

7. Ethanolamine transport via diffusion  extracellular
   Ethanolamine [extracellular space] ⇌ Ethanolamine [cytosol]

8. Formate transport via diffusion
   Formate [extracellular space] ⇌ Formate [cytosol]
   Genes: WP_041308986.1

9. Glyceraldehyde facilitated diffusion
   D-Glyceraldehyde [extracellular space] ⇌ D-Glyceraldehyde [cytosol]
   Genes: WP_013493661.1

10. Glycolate transport via proton symport, reversible
   Glycolate [extracellular space] + H+ [extracellular space] ⇌ Glycolate [cytosol] + H+ [cytosol]
   Genes: WP_013491666.1 or WP_013491680.1

11. Glycerol transport via channel
   Glycerol [cytosol] ⇌ Glycerol [extracellular space]
   Genes: WP_013493661.1

12. Glycine reversible transport via proton symport
   Glycine [extracellular space] + H+ [extracellular space] ⇌ Glycine [cytosol] + H+ [cytosol]
   Genes: WP_013494376.1

13. Guanine reversible transport via proton symport
   Guanine [extracellular space] + H+ [extracellular space] → Guanine [cytosol] + H+ [cytosol]
   Genes: WP_013491604.1

14. H2O transport via diffusion
   H2O [extracellular space] ⇌ H2O [cytosol]
   Genes: WP_013491970.1 (can also be spontaneous)

15. H2St
   Hydrogen sulfide [extracellular space] ⇌ Hydrogen sulfide [cytosol]
   Genes: none (spontaneous)

16. Hypoxanthine reversible transport via proton symport
   H+ [extracellular space] + Hypoxanthine [extracellular space] → H+ [cytosol] + Hypoxanthine [cytosol]
   Genes: WP_013491604.1

17. Potassium reversible transport  via proton symport
   H+ [extracellular space] + Potassium [extracellular space] → H+ [cytosol] + Potassium [cytosol]
   Genes: WP_013491445.1 or WP_013492294.1 or (WP_013491444.1 and WP_013491511.1)

18. L lactate reversible transport via proton symport
   H+ [extracellular space] + L-Lactate [extracellular space] ⇌ H+ [cytosol] + L-Lactate [cytosol]
   Genes: WP_013491666.1 or WP_013491680.1

19. Melibiose transport in via symport
   H+ [extracellular space] + Melibiose [extracellular space] → H+ [cytosol] + Melibiose [cytosol]

20. Sodium proton antiporter  HNA is 11
   Sodium [cytosol] + H+ [extracellular space] → H+ [cytosol] + Sodium [extracellular space]
   Genes: WP_013490932.1 or WP_013494100.1

21. Ammonia reversible transport
   Ammonium [extracellular space] ⇌ Ammonium [cytosol]
   Genes: WP_013493123.1 (can also be spontaneous)

22. O2 transport  diffusion
   O2 [extracellular space] ⇌ O2 [cytosol]
   Genes: none (spontaneous)

23. Pantothenate reversible transport via proton symport
   H+ [extracellular space] + (R)-Pantothenate [extracellular space] ⇌ H+ [cytosol] + (R)-Pantothenate [cytosol]
   Genes: WP_013492227.1

24. Pyridoxine transport via diffusion
   Pyridoxine [extracellular space] ⇌ Pyridoxine [cytosol]

25. Spermidine transport out via proton antiport
   Spermidine [cytosol] + H+ [extracellular space] → H+ [cytosol] + Spermidine [extracellular space]
   Genes: WP_013492867.1

26. Succinate transport via proton symport
   H+ [extracellular space] + Succinate [extracellular space] ⇌ H+ [cytosol] + Succinate [cytosol]
   Genes: WP_083807936.1

27. Urea transport via facilitate diffusion
   Urea [extracellular space] ⇌ Urea [cytosol]
   Genes: WP_013493661.1

Genes: WP_013494376.1, WP_013491666.1, WP_041308986.1, WP_013493661.1, WP_013491680.1, WP_013491604.1, WP_013491970.1, WP_013491445.1, WP_013492294.1, WP_013491444.1, WP_013491511.1, WP_013490932.1, WP_013494100.1, WP_013493123.1, WP_013492227.1, WP_013492867.1, WP_083807936.1